RHO GTPases activate KTN1

Organism: Gallus gallus
Source: Reactome R-GGA-5625970

Inferred computationally, by protein orthology, from the curated human pathway; names of forms and residue numbers follow that pathway's proteins.

References, PMID: 8769096, 11689693

Part of: RHO GTPase Effectors

Steps:

(1) Activated RHOA, RHOG, RAC1 and CDC42 bind KTN1 (kinectin)
Inputs: KTN1 + RHOA,RHOG,RAC1,CDC42:GTP
Outputs: RHOA,RHOG,RAC1,CDC42:GTP:KTN1
Takes place in: endoplasmic reticulum membrane
Where:
  KTN1 (as a complex) = complex of 2 KTN1
  RHOA,RHOG,RAC1,CDC42:GTP = complex of RHOA,RHOG,RAC1,CDC42, GTP
  RHOA,RHOG,RAC1,CDC42 = any of CDC42, RAC1, RHOA, RHOG
  RHOA,RHOG,RAC1,CDC42:GTP:KTN1 = complex of KTN1, RHOA,RHOG,RAC1,CDC42:GTP
References, PMID: 9822636, 7787244, 8912005, 8769096, 11933159, 11689693
Follows, from another pathway: Activation of RAC1 by the PXN:CRK complex (in PTK6 Regulates RHO GTPases, RAS GTPase and MAP kinases)

Genes (5): CDC42, KTN1, RAC1, RHOA, RHOG